7-cyano-7-deazaguanine biosynthesis in Plectonema cf. radiosum LEGE 06105

Class: Purine metabolism. Proteins placed by automatic annotation (unreviewed entries).

Member: 6-carboxytetrahydropterin synthase (EC 4.1.2.50). Genes: IQ247_02325 (A0A8J7EZH5), IQ247_24050 (A0A8J7K3E0)
  7,8-dihydroneopterin 3'-triphosphate + H2O = 6-carboxy-5,6,7,8-tetrahydropterin + triphosphate + acetaldehyde + 2 H(+) [RHEA:27966]
Member: 7-carboxy-7-deazaguanine synthase (EC 4.3.99.3). Genes: queE (IQ247_21300, A0A8J7FES9)
  6-carboxy-5,6,7,8-tetrahydropterin + H(+) = 7-carboxy-7-carbaguanine + NH4(+) [RHEA:27974]
Member: 7-cyano-7-deazaguanine synthase (EC 6.3.4.20). Genes: queC (IQ247_15040, A0A8J7F5A0)
  7-carboxy-7-carbaguanine + NH4(+) + 2 ATP = 7-cyano-7-carbaguanine + 2 AMP + 2 diphosphate + 2 H(+) [RHEA:27982]
